A KEGG organism pathway
Organism: Rhizobium indigoferae (Prokaryotes > Bacteria > Alphaproteobacteria > Rhizobium)
Derived from the reference map by orthology, which does not show that the pathway is active here.
Only part of this genome's gene assignments is listed here.

## Reactions
  4-Methylcatechol => 2-Hydroxy-5-methyl-cis,cis-muconic semialdehyde. 4-Methylcatechol + Oxygen <=> 2-Hydroxy-5-methyl-cis,cis-muconic semialdehyde (R05295, EC 1.13.11.2). Catalysed by catechol 2,3-dioxygenase: U5G49_001009.
  2,3-Dihydroxytoluene => 2-Hydroxy-6-keto-2,4-heptadienoate. 2,3-Dihydroxytoluene + Oxygen <=> 2-Hydroxy-6-keto-2,4-heptadienoate (R04089, EC 1.13.11.2). Catalysed by catechol 2,3-dioxygenase: U5G49_001009.

Name of this pathway: Xylene degradation - Rhizobium indigoferae
KEGG pathway rif00622
Class: Metabolism > Xenobiotics biodegradation and metabolism
